D-tagatose 6-phosphate degradation in Caldicellulosiruptor changbaiensis

Class: Carbohydrate metabolism. Proteins placed by automatic annotation (unreviewed entries).

Sub-pathway: D-glyceraldehyde 3-phosphate and glycerone phosphate from D-tagatose 6-phosphate
Step 1 of 2: tagatose-6-phosphate kinase (EC 2.7.1.144). Genes: pfkB (ELD05_12935, A0A3T0D9G7)
  D-tagatofuranose 6-phosphate + ATP = D-tagatofuranose 1,6-bisphosphate + ADP + H(+) [RHEA:12420]
